# Cobalamin transport and metabolism - Carettochelys insculpta (pitted-shelled turtle)
KEGG pathway ciz04980
Organism: Carettochelys insculpta (pitted-shelled turtle) (Eukaryotes > Animals > Reptiles > Testudines)
The steps and any description are KEGG's general ones. This genome's genes are matched to them by orthology.
Only part of this genome's gene assignments is listed here.
Class: Organismal Systems > Digestive system

[Interactions and regulation (reference wiring, genes placed by orthology)]
* TCN1 binds Cyanocobalamin/Methylcobalamin/Cobamide coenzyme.
* ZNF76/ZNF143 binds HCFC1.
* ZNF76/ZNF143 is linked to THAP11 (relation type not given).
* HCFC1 induces expression of MMACHC.
* MMAB activates Cob(II)alamin by binding.
* Cobamide coenzyme activates MMUT.
* Cobamide coenzyme binds MMAA.
* MMAA binds MMUT.
* CBLIF binds Cyanocobalamin/Methylcobalamin/Cobamide coenzyme.
* TCN2 binds Cyanocobalamin/Methylcobalamin/Cobamide coenzyme.
* TCN2 binds CD320.
* CD320 binds TCN2.
* TCN2 dissociates from Cyanocobalamin/Methylcobalamin/Cobamide coenzyme.
* Hydroxocobalamin/Cyanocobalamin/Methylcobalamin activates MMACHC by binding.
* Cob(II)alamin binds MMADHC.
* Cob(II)alamin activates MMADHC by binding.
* MMADHC changes state to Cob(II)alamin.
* [Methionine synthase]-cob(II)alamin activates MTRR by binding.

[Genes]
* MTR (142011139): (RefSeq) methionine synthase isoform X1 [K00548; EC 2.1.1.13]
* MTRR (142009591): (RefSeq) methionine synthase reductase isoform X1 [K00597; EC 1.16.1.8]
* MMAB (142022768): (RefSeq) corrinoid adenosyltransferase MMAB [K00798; EC 2.5.1.17]
* MMUT (142011615): (RefSeq) methylmalonyl-CoA mutase, mitochondrial [K01847; EC 5.4.99.2]
* ABCD4 (142014352): (RefSeq) lysosomal cobalamin transporter ABCD4 isoform X1 [K05678; EC 7.6.2.8]
* CD320 (142002121): (RefSeq) CD320 antigen [K06734]
* MMAA (142012103): GTPase [K07588; EC 3.6.5.-]
* PRDX1 (142017503): (RefSeq) peroxiredoxin-1 [K13279; EC 1.11.1.24]
* CBLIF (142015147): gastric intrinsic factor [K14615]
* LMBRD1 (142011497): LMBR1 domain-containing protein 1 [K14617]
* MMACHC (142017760): (RefSeq) cyanocobalamin reductase \/ alkylcobalamin dealkylase [K14618; EC 1.16.1.6, 2.5.1.151]
* TCN2 (142022877): transcobalamin-2 [K14619]
* HCFC1 (142024712): host cell factor 1 [K14966]
* ZNF76 (142001934): zinc finger protein 143/76 [K20828]
* ZNF143 (142014588): zinc finger protein 143/76 [K20828]
* THAP11 (142020591): THAP domain-containing protein 11 [K23211]
* TCN1 (142015146): transcobalamin-1 [K25741]
* MMADHC (142017068): cobalamin trafficking protein CblD [K26006]
